D-erythroascorbate biosynthesis in Thamnocephalis sphaerospora

Class: Cofactor biosynthesis. Proteins placed by automatic annotation (unreviewed entries).

Sub-pathway: dehydro-D-arabinono-1,4-lactone from D-arabinose
Step 2 of 2: D-arabinono-1,4-lactone oxidase (EC 1.1.3.37). Genes: THASP1DRAFT_13756 (A0A4P9XUB0)
  D-arabinono-1,4-lactone + O2 = dehydro-D-arabinono-1,4-lactone + H2O2 + H(+) [RHEA:23756]
